Pathway: Arachidonic acid metabolism - Nannospalax galili (Upper Galilee mountains blind mole rat)
KEGG pathway ngi00590
Organism: Nannospalax galili (Upper Galilee mountains blind mole rat) (Eukaryotes > Animals > Mammals > Rodents)
Projected from a reference pathway through KEGG orthologs, so not all of it need apply to this organism.
Class: Metabolism > Lipid metabolism

## Reactions
Phosphatidylcholine <=> Arachidonate. Phosphatidylcholine + H2O <=> 1-Acyl-sn-glycero-3-phosphocholine + Arachidonate (R01317, EC 3.1.1.4). Catalysed by secretory phospholipase A2: Pla2g2e (103724724), Pla2g2a (103724725), Pla2g5 (103724726), Pla2g2d (103724727), Pla2g2f (103724729), Pla2g2c (103728585), Pla2g10 (103731556), Pla2g12b (103736956), Pla2g1b (103740198), Pla2g3 (103740430), Pla2g12a (103742445); phospholipase B1, membrane-associated: Plb1 (103730233); cytosolic phospholipase A2: Pla2g4a (103726649), Pla2g4c (103732429), Pla2g4b (103744942), Pla2g4e (103744945), Pla2g4d (103744946), Pla2g4f (103744947); calcium-independent phospholipase A2: Pla2g6 (103748592); HRAS-like suppressor 3: 103735074.
Arachidonate => Prostaglandin G2. Arachidonate + 2 Oxygen <=> Prostaglandin G2 (R01590, EC 1.14.99.1). Catalysed by prostaglandin-endoperoxide synthase 1: Ptgs1 (103734478); prostaglandin-endoperoxide synthase 2: Ptgs2 (103726651).
Prostaglandin G2 => Prostaglandin H2. Prostaglandin H2 + Acceptor + H2O <=> Prostaglandin G2 + Reduced acceptor (R00073, EC 1.14.99.1). Catalysed by prostaglandin-endoperoxide synthase 1: Ptgs1; prostaglandin-endoperoxide synthase 2: Ptgs2.
Prostaglandin F2alpha => 15-Keto-prostaglandin F2alpha. Prostaglandin F2alpha + NAD+ <=> 15-Keto-prostaglandin F2alpha + NADH + H+ (R02683, EC 1.1.1.141). Catalysed by 15-hydroxyprostaglandin dehydrogenase (NAD): Hpgd (103745222).
Prostaglandin H2 <=> Prostaglandin E2 (R02265, EC 5.3.99.3). Catalysed by microsomal prostaglandin-E synthase 2: Ptges2 (103727487); microsomal prostaglandin-E synthase 1: Ptges (103727860); cytosolic prostaglandin-E synthase: Ptges3 (103730212).
Prostaglandin E2 => (5Z,13E)-11alpha-Hydroxy-9,15-dioxoprost-5,13-dienoate. Prostaglandin E2 + NAD+ <=> (5Z,13E)-11alpha-Hydroxy-9,15-dioxoprost-5,13-dienoate + NADH + H+ (R02580, EC 1.1.1.141). Catalysed by 15-hydroxyprostaglandin dehydrogenase (NAD): Hpgd.
(5Z,13E)-11alpha-Hydroxy-9,15-dioxoprost-5,13-dienoate => (5Z)-11alpha-Hydroxy-9,15-dioxoprostanoate. (5Z)-11alpha-Hydroxy-9,15-dioxoprostanoate + NAD+ <=> (5Z,13E)-11alpha-Hydroxy-9,15-dioxoprost-5,13-dienoate + NADH + H+ (R04556, EC 1.3.1.48). Catalysed by prostaglandin reductase 3: Ptgr3 (103748120); prostaglandin reductase 1: Ptgr1 (103732531); prostaglandin reductase 2: Ptgr2 (103747374).
(5Z,13E)-11alpha-Hydroxy-9,15-dioxoprost-5,13-dienoate => (5Z)-11alpha-Hydroxy-9,15-dioxoprostanoate. (5Z)-11alpha-Hydroxy-9,15-dioxoprostanoate + NADP+ <=> (5Z,13E)-11alpha-Hydroxy-9,15-dioxoprost-5,13-dienoate + NADPH + H+ (R04557, EC 1.3.1.48). Catalysed by prostaglandin reductase 3: Ptgr3; prostaglandin reductase 1: Ptgr1; prostaglandin reductase 2: Ptgr2.
Prostaglandin E2 => Prostaglandin F2alpha. Prostaglandin F2alpha + NADP+ <=> Prostaglandin E2 + NADPH + H+ (R02581, EC 1.1.1.184, 1.1.1.189). Catalysed by carbonyl reductase 1: Cbr1 (103736428); carbonyl reductase 2: 103730087; carbonyl reductase 3: Cbr3 (103736427).
Prostaglandin H2 <=> Prostaglandin D2 (R02266, EC 5.3.99.2). Catalysed by prostaglandin-H2 D-isomerase: Ptgds (103741183); prostaglandin-H2 D-isomerase / glutathione transferase: Hpgds (103743362).
Prostaglandin D2 => 11-epi-Prostaglandin F2alpha. 11-epi-Prostaglandin F2alpha + NADP+ <=> Prostaglandin D2 + H+ + NADPH (R02799, EC 1.1.1.188). Catalysed by aldo-keto reductase family 1 member C3: 103725884, 103725890, 103725892, 103746652.
Prostaglandin H2 <=> Prostaglandin I2 (R02267, EC 5.3.99.4). Catalysed by prostacyclin synthase: Ptgis (103735556).
Prostaglandin H2 <=> Thromboxane A2 (R02268, EC 5.3.99.5). Catalysed by thromboxane-A synthase: Tbxas1 (103726097).
Prostaglandin H2 => Prostaglandin F2alpha. Thioredoxin + Prostaglandin H2 <=> Thioredoxin disulfide + Prostaglandin F2alpha (R09506, EC 1.11.1.20). Catalysed by prostamide/prostaglandin F2alpha synthase: Prxl2b (103749778).
Arachidonate => 15(S)-HPETE. Arachidonate + Oxygen <=> 15(S)-HPETE (R01593, EC 1.13.11.33). Catalysed by arachidonate 15-lipoxygenase: Alox15 (103752179); arachidonate 15-lipoxygenase (second type) / 8-lipoxygenase (S-type): Alox15b (103752102).
15(S)-HPETE => (15S)-15-Hydroxy-5,8,11-cis-13-trans-eicosatetraenoate. 2 Glutathione + 15(S)-HPETE <=> Glutathione disulfide + (15S)-15-Hydroxy-5,8,11-cis-13-trans-eicosatetraenoate + H2O (R07035, EC 1.11.1.12). Catalysed by phospholipid-hydroperoxide glutathione peroxidase: Gpx4 (103737339).
15(S)-HPETE <=> 15H-11,12-EETA (R07042, EC 1.14.14.1). Catalysed by cytochrome P450 family 2 subfamily C: 103729081, 103732440, 103732443, 103732444, 103732445, 103732447, 103744062, 103749112, 103752530; cytochrome P450 family 2 subfamily J: 103730878, 103730879, 103730880, 103737136.
15H-11,12-EETA => 11,12,15-THETA. 15H-11,12-EETA + H2O <=> 11,12,15-THETA (R07044, EC 1.14.14.1). Catalysed by cytochrome P450 family 2 subfamily J: 103730878, 103730879, 103730880, 103737136.
15(S)-HPETE <=> 11H-14,15-EETA (R07043, EC 1.14.14.1). Catalysed by cytochrome P450 family 2 subfamily C: 103729081, 103732440, 103732443, 103732444, 103732445, 103732447, 103744062, 103749112, 103752530; cytochrome P450 family 2 subfamily J: 103730878, 103730879, 103730880, 103737136.
11H-14,15-EETA => 11,14,15-THETA. 11H-14,15-EETA + H2O <=> 11,14,15-THETA (R07045, EC 1.14.14.1). Catalysed by cytochrome P450 family 2 subfamily J: 103730878, 103730879, 103730880, 103737136.
Arachidonate => 5(S)-HPETE. Arachidonate + Oxygen <=> 5(S)-HPETE (R01595, EC 1.13.11.34). Catalysed by arachidonate 5-lipoxygenase: Alox5 (103737907).
5(S)-HPETE => Leukotriene A4. 5(S)-HPETE <=> Leukotriene A4 + H2O (R03058, EC 1.13.11.34). Catalysed by arachidonate 5-lipoxygenase: Alox5.
Leukotriene A4 => Leukotriene B4. Leukotriene A4 + H2O <=> Leukotriene B4 (R03057, EC 3.3.2.6). Catalysed by leukotriene-A4 hydrolase: Lta4h (103733260).
Leukotriene B4 => 12-Keto-leukotriene B4. Leukotriene B4 + NAD+ <=> 12-Keto-leukotriene B4 + H+ + NADH (R03863, EC 1.3.1.48). Catalysed by prostaglandin reductase 3: Ptgr3; prostaglandin reductase 1: Ptgr1; prostaglandin reductase 2: Ptgr2.
Leukotriene B4 => 12-Keto-leukotriene B4. Leukotriene B4 + NADP+ <=> 12-Keto-leukotriene B4 + H+ + NADPH (R03864, EC 1.3.1.48). Catalysed by prostaglandin reductase 3: Ptgr3; prostaglandin reductase 1: Ptgr1; prostaglandin reductase 2: Ptgr2.
Leukotriene A4 => Leukotriene C4. Leukotriene A4 + Glutathione <=> Leukotriene C4 (R03059, EC 4.4.1.20). Catalysed by leukotriene-C4 synthase: Ltc4s (103749375).
Leukotriene C4 => Leukotriene D4. Leukotriene C4 + H2O <=> Leukotriene D4 + L-Glutamate (R09875, EC 3.4.19.14). Catalysed by gamma-glutamyltranspeptidase / glutathione hydrolase / leukotriene-C4 hydrolase: Ggt5 (103738067), Ggt1 (103738068).
5(S)-HPETE => 5(S)-HETE. 2 Glutathione + 5(S)-HPETE <=> Glutathione disulfide + 5(S)-HETE + H2O (R07034, EC 1.11.1.12). Catalysed by phospholipid-hydroperoxide glutathione peroxidase: Gpx4.
Arachidonate => 12(S)-HPETE. Arachidonate + Oxygen <=> 12(S)-HPETE (R01596, EC 1.13.11.31). Catalysed by arachidonate 12-lipoxygenase: Alox12 (103752172), 103752176.
12(S)-HPETE <=> Hepoxilin A3 (R07039, EC 5.4.4.7). Catalysed by hydroperoxy icosatetraenoate dehydratase/isomerase: Aloxe3 (103752100).
12(S)-HPETE <=> Hepoxilin B3 (R07040, EC 5.4.4.7). Catalysed by hydroperoxy icosatetraenoate dehydratase/isomerase: Aloxe3.
12(S)-HPETE => 12(S)-HETE. 2 Glutathione + 12(S)-HPETE <=> Glutathione disulfide + 12(S)-HETE + H2O (R13043, EC 1.11.1.12). Catalysed by phospholipid-hydroperoxide glutathione peroxidase: Gpx4.
12(S)-HPETE => 12-OxoETE. 12(S)-HPETE <=> 12-OxoETE + H2O (R13045, EC 4.2.1.152). Catalysed by hydroperoxy icosatetraenoate dehydratase/isomerase: Aloxe3.
Arachidonate => 12(R)-HPETE. Arachidonate + Oxygen <=> 12(R)-HPETE (R07038, EC 1.13.11.-). Catalysed by arachidonate 12-lipoxygenase (R-type): Alox12b (103752101).
12(R)-HPETE => 12-OxoETE. 12(R)-HPETE <=> 12-OxoETE + H2O (R13044, EC 4.2.1.152). Catalysed by hydroperoxy icosatetraenoate dehydratase/isomerase: Aloxe3.
Arachidonate => 20-HETE. Arachidonate + [Reduced NADPH---hemoprotein reductase] + Oxygen <=> 20-HETE + [Oxidized NADPH---hemoprotein reductase] + H2O (R07041, EC 1.14.14.80). Catalysed by long-chain fatty acid omega-monooxygenase: 103742710; long-chain fatty acid omega-monooxygenase: 103740657.
Arachidonate => 19(S)-HETE. Arachidonate + [Reduced NADPH---hemoprotein reductase] + Oxygen <=> 19(S)-HETE + [Oxidized NADPH---hemoprotein reductase] + H2O (R07046, EC 1.14.14.1, 1.14.14.80, 1.14.14.-). Catalysed by cytochrome P450 family 2 subfamily E1: 103725848; cytochrome P450 family 2 subfamily J: 103730878, 103730879, 103730880, 103737136; long-chain fatty acid omega-monooxygenase: 103742710; long-chain fatty acid omega-monooxygenase: 103740657.
Arachidonate => 14,15-EET. Arachidonate + Oxygen + NADPH + H+ <=> 14,15-EET + NADP+ + H2O (R07048, EC 1.14.14.1). Catalysed by cytochrome P450 family 2 subfamily B: 103734444, 103734445; cytochrome P450 family 2 subfamily C: 103729081, 103732440, 103732443, 103732444, 103732445, 103732447, 103744062, 103749112, 103752530; cytochrome P450 family 2 subfamily J: 103730878, 103730879, 103730880, 103737136.
14,15-EET => 14,15-DHET. 14,15-EET + H2O <=> 14,15-DHET (R07108, EC 3.3.2.10). Catalysed by soluble epoxide hydrolase / lipid-phosphate phosphatase: Ephx2 (103730002).
Arachidonate => 11,12-EET. Arachidonate + Oxygen + NADPH + H+ <=> 11,12-EET + NADP+ + H2O (R07050, EC 1.14.14.1). Catalysed by cytochrome P450 family 2 subfamily B: 103734444, 103734445; cytochrome P450 family 2 subfamily C: 103729081, 103732440, 103732443, 103732444, 103732445, 103732447, 103744062, 103749112, 103752530; cytochrome P450 family 2 subfamily J: 103730878, 103730879, 103730880, 103737136; long-chain fatty acid omega-monooxygenase: 103740657.
11,12-EET => 11,12-DHET. 11,12-EET + H2O <=> 11,12-DHET (R07109, EC 3.3.2.10). Catalysed by soluble epoxide hydrolase / lipid-phosphate phosphatase: Ephx2.
Arachidonate => 8,9-EET. Arachidonate + Oxygen + NADPH + H+ <=> 8,9-EET + NADP+ + H2O (R07051, EC 1.14.14.1). Catalysed by cytochrome P450 family 2 subfamily B: 103734444, 103734445; cytochrome P450 family 2 subfamily C: 103729081, 103732440, 103732443, 103732444, 103732445, 103732447, 103744062, 103749112, 103752530; cytochrome P450 family 2 subfamily J: 103730878, 103730879, 103730880, 103737136.
8,9-EET => 8,9-DHET. 8,9-EET + H2O <=> 8,9-DHET (R07110, EC 3.3.2.10). Catalysed by soluble epoxide hydrolase / lipid-phosphate phosphatase: Ephx2.
Arachidonate => 5,6-EET. Arachidonate + Oxygen + NADPH + H+ <=> 5,6-EET + NADP+ + H2O (R07052, EC 1.14.14.1). Catalysed by cytochrome P450 family 2 subfamily B: 103734444, 103734445; cytochrome P450 family 2 subfamily C: 103729081, 103732440, 103732443, 103732444, 103732445, 103732447, 103744062, 103749112, 103752530; cytochrome P450 family 2 subfamily J: 103730878, 103730879, 103730880, 103737136.
5,6-EET => 5,6-DHET. 5,6-EET + H2O <=> 5,6-DHET (R07111, EC 3.3.2.10). Catalysed by soluble epoxide hydrolase / lipid-phosphate phosphatase: Ephx2.
Arachidonate => 8(S)-HPETE. Arachidonate + Oxygen <=> 8(S)-HPETE (R07053, EC 1.13.11.-). Catalysed by arachidonate 15-lipoxygenase (second type) / 8-lipoxygenase (S-type): Alox15b.
Arachidonate => 16(R)-HETE. Arachidonate + Oxygen + NADPH + H+ <=> 16(R)-HETE + NADP+ + H2O (R07054, EC 1.14.14.1). Catalysed by cytochrome P450 family 2 subfamily C: 103729081, 103732440, 103732443, 103732444, 103732445, 103732447, 103744062, 103749112, 103752530.
